Pathway: Ribosome - Choristoneura fumiferana (eastern spruce budworm)
KEGG pathway cfum03010
Organism: Choristoneura fumiferana (eastern spruce budworm) (Eukaryotes > Animals > Insects > Lepidoptera)
Projected from a reference pathway through KEGG orthologs, so not all of it need apply to this organism.
Only part of this genome's gene assignments is listed here.
Class: Genetic Information Processing > Translation

[Genes]
- 141444003: small subunit ribosomal RNA [K01979]
- mRpL1 (141433885): large subunit ribosomal protein L1 [K02863]
- mRpL10 (141426722): large subunit ribosomal protein L10 [K02864]
- RpL10Ab (141431300): large subunit ribosomal protein L10Ae [K02865]
- RpL10 (141428381): large subunit ribosomal protein L10e [K02866]
- mRpL11 (141432715): large subunit ribosomal protein L11 [K02867]
- RpL11 (141440808): large subunit ribosomal protein L11e [K02868]
- 141434784: large ribosomal subunit protein uL11-like [K02870]
- RpL13A (141441313): large subunit ribosomal protein L13Ae [K02872]
- RpL13 (141438499): large subunit ribosomal protein L13e [K02873]
- mRpL14 (141429832): large subunit ribosomal protein L14 [K02874]
- RpL14 (141430449): large subunit ribosomal protein L14e [K02875]
- mRpL15 (141426688): large subunit ribosomal protein L15 [K02876]
- RpL15 (141434143): large subunit ribosomal protein L15e [K02877]
- mRpL16 (141428222): large subunit ribosomal protein L16 [K02878]
- mRpL17 (141429629): large subunit ribosomal protein L17 [K02879]
- mRpL18 (141430781): large subunit ribosomal protein L18 [K02881]
- RpL18A (141436310): large subunit ribosomal protein L18Ae [K02882]
- RpL18 (141430188): large subunit ribosomal protein L18e [K02883]
- RpL19 (141437767): large subunit ribosomal protein L19e [K02885]
- mRpL21 (141428388): large subunit ribosomal protein L21 [K02888]
- RpL21 (141445320): large subunit ribosomal protein L21e [K02889]
- mRpL22 (141442964): large subunit ribosomal protein L22 [K02890]
- RpL22 (141429238): large subunit ribosomal protein L22e [K02891]
- mRpL23 (141439539): large subunit ribosomal protein L23 [K02892]
- RpL23A (141428107): large subunit ribosomal protein L23Ae [K02893]
- RpL23 (141443368): large subunit ribosomal protein L23e [K02894]
- mRpL24 (141440408): large subunit ribosomal protein L24 [K02895]
- RpL24 (141427064): large subunit ribosomal protein L24e [K02896]
- RpL24-like (141439504): large subunit ribosomal protein L24e [K02896]
- RpL26 (141436120): large subunit ribosomal protein L26e [K02898]
- mRpL27 (141441937): large subunit ribosomal protein L27 [K02899]
- 141445168: large ribosomal subunit protein uL15-like [K02900]
- RpL27A (141445294): large ribosomal subunit protein uL15-like [K02900]
- RpL27 (141436973): large subunit ribosomal protein L27e [K02901]
- mRpL28 (141442235): large subunit ribosomal protein L28 [K02902]
- RpL28 (141435745): large subunit ribosomal protein L28e [K02903]
- RpL29 (141428946): large subunit ribosomal protein L29e [K02905]
- mRpL3 (141426755): large subunit ribosomal protein L3 [K02906]
- mRpL30 (141445460): large subunit ribosomal protein L30 [K02907]
- RpL30 (141427924): large subunit ribosomal protein L30e [K02908]
- RpL31 (141443722): large subunit ribosomal protein L31e [K02910]
- 141427189: large ribosomal subunit protein bL32m-like [K02911]
- RpL32 (141442671): large subunit ribosomal protein L32e [K02912]
- mRpL33 (141429492): large subunit ribosomal protein L33 [K02913]
- mRpL34 (141440076): large subunit ribosomal protein L34 [K02914]
- RpL35A (141431797): large subunit ribosomal protein L35Ae [K02917]
- RpL35 (141426589): large subunit ribosomal protein L35e [K02918]
- 141427847: large subunit ribosomal protein L36e [K02920]
- RpL36 (141439490): large subunit ribosomal protein L36e [K02920]
- RpL37-1 (141433387): large subunit ribosomal protein L37e [K02922]
- RpL38 (141428785): large subunit ribosomal protein L38e [K02923]
- RpL39 (141443643): large subunit ribosomal protein L39e [K02924]
- RpL3 (141426646): large subunit ribosomal protein L3e [K02925]
- RpL40 (141431978): ubiquitin-large subunit ribosomal protein L40e [K02927]
- RpL36A (141432274): large subunit ribosomal protein L44e [K02929]
- RpL4 (141444943): large subunit ribosomal protein L4e [K02930]
- mRpL12 (141429244): large subunit ribosomal protein L7/L12 [K02935]
- RpL7A (141433021): large subunit ribosomal protein L7Ae [K02936]
- RpL7 (141441416): large subunit ribosomal protein L7e [K02937]
- RpL8 (141428211): large subunit ribosomal protein L8e [K02938]
- mRpL9 (141432631): large subunit ribosomal protein L9 [K02939]
- RpL9 (141432103): large subunit ribosomal protein L9e [K02940]
- RpLP0 (141431251): large subunit ribosomal protein LP0 [K02941]
- RpLP1 (141430617): large subunit ribosomal protein LP1 [K02942]
- RpLP2 (141431428): large subunit ribosomal protein LP2 [K02943]
- RpS10b (141442525): small subunit ribosomal protein S10e [K02947]
- mRpS11 (141438233): small subunit ribosomal protein S11 [K02948]
- RpS11 (141440306): small subunit ribosomal protein S11e [K02949]
- mRpS12 (141429346): small subunit ribosomal protein S12 [K02950]
- RpS12 (141441608): small subunit ribosomal protein S12e [K02951]
- mRpS14 (141430609): small subunit ribosomal protein S14 [K02954]
- RpS14 (141427305): small subunit ribosomal protein S14e [K02955]
- bonsai (141431121): small subunit ribosomal protein S15 [K02956]
- RpS15A (141428154): small subunit ribosomal protein S15Ae [K02957]
- RpS15 (141439603): small subunit ribosomal protein S15e [K02958]
- mRpS16 (141440326): small subunit ribosomal protein S16 [K02959]
- RpS16 (141435926): small subunit ribosomal protein S16e [K02960]
- mRpS18A (141436869): small subunit ribosomal protein S18 [K02963]
- mRpS18C (141442448): small subunit ribosomal protein S18 [K02963]
- 141426232: small ribosomal subunit protein uS13 [K02964]
- RpS19a (141429726): small subunit ribosomal protein S19e [K02966]
- RpS20 (141441842): small subunit ribosomal protein S20e [K02969]
- mRpS21 (141431791): small subunit ribosomal protein S21 [K02970]
- RpS21 (141443357): small subunit ribosomal protein S21e [K02971]
- RpS23 (141430643): small subunit ribosomal protein S23e [K02973]
- RpS24 (141428729): small subunit ribosomal protein S24e [K02974]
- RpS26 (141441283): small subunit ribosomal protein S26e [K02976]
- RpS27A (141436421): ubiquitin-small subunit ribosomal protein S27Ae [K02977]
- RpS27 (141438962): small subunit ribosomal protein S27e [K02978]
- RpS28b (141430152): small subunit ribosomal protein S28e [K02979]
- RpS29 (141432599): small subunit ribosomal protein S29e [K02980]
- RpS2 (141441392): small subunit ribosomal protein S2e [K02981]
- RpS30 (141436479): small subunit ribosomal protein S30e [K02983]
- RpS3A (141443908): small subunit ribosomal protein S3Ae [K02984]
- RpS4 (141433055): small subunit ribosomal protein S4e [K02987]
- mRpS5 (141432570): small subunit ribosomal protein S5 [K02988]
- RpS5 (141438653): small subunit ribosomal protein S5e [K02989]
- mRpS6 (141443498): small subunit ribosomal protein S6 [K02990]
- mRpS7 (141429047): small subunit ribosomal protein S7 [K02992]
- RpS7 (141441408): small subunit ribosomal protein S7e [K02993]
- RpS8 (141430765): small subunit ribosomal protein S8e [K02995]
- mRpS9 (141434615): small subunit ribosomal protein S9 [K02996]
- RpS9 (141435360): small subunit ribosomal protein S9e [K02997]
- sta (141428982): small subunit ribosomal protein SAe [K02998]
- Rack1 (141441368): guanine nucleotide-binding protein subunit beta-2-like 1 protein [K14753]
- 141439594: aurora kinase A-interacting protein (small subunit ribosomal protein S38) [K16830]
- mRpS22 (141427774): small subunit ribosomal protein S22 [K17401]
- mRpS23 (141429146): small subunit ribosomal protein S23 [K17402]
- mRpS24 (141433943): small subunit ribosomal protein S24 [K17403]
- 141442874: small subunit ribosomal protein S27 [K17406]
- mRpS28 (141438282): small subunit ribosomal protein S28 [K17407]
- mRpS29 (141438065): small subunit ribosomal protein S29 [K17408]
- mRpS31 (141437738): small subunit ribosomal protein S31 [K17410]
- mRpS33 (141428791): small subunit ribosomal protein S33 [K17411]
- mRpS34 (141430467): small subunit ribosomal protein S34 [K17412]
- mRpS35 (141444402): small subunit ribosomal protein S35 [K17413]
- 141436952: uncharacterized protein [K17414]
- mRpL37 (141432637): large subunit ribosomal protein L37 [K17418]
- 141431874: large ribosomal subunit protein mL38-like [K17419]
- mRpL39 (141441765): large subunit ribosomal protein L39 [K17420]
- mRpL41 (141441042): large subunit ribosomal protein L41 [K17422]
- mRpL42 (141438148): large subunit ribosomal protein L42 [K17423]
- mRpL43 (141442791): large subunit ribosomal protein L43 [K17424]
- mRpL44 (141431150): large subunit ribosomal protein L44 [K17425; EC 3.1.26.-]
- mRpL46 (141431612): large subunit ribosomal protein L46 [K17427]
- mRpL47 (141433437): large subunit ribosomal protein L47 [K17428]
- mRpL49 (141429500): large subunit ribosomal protein L49 [K17430]
- mRpL51 (141426856): large subunit ribosomal protein L51 [K17432]
- mRpL55 (141433760): large subunit ribosomal protein L55 [K17436]
- 141444695: pentatricopeptide repeat domain-containing protein 3 (small subunit ribosomal protein S39) [K17659]
- DDI41_mgr01 (36490498): mitochondrial 12S ribosomal RNA [K26191]
- DDI41_mgr02 (36490496): mitochondrial 16S ribosomal RNA [K26192]
